thiamine salvage II

Organism: Zea mays B97
Source: MaizeGDB_E2P2_B97 E2P2 pathway table (computationally predicted pathway/genome database)
The source copy stores no step order; order and directions below are inferred from shared metabolites.

Steps:
1. ATP + 5-(2-hydroxyethyl)-4-methylthiazole => H+ + ADP + 4-methyl-5-(2-phosphooxyethyl)thiazole (EC 2.7.1.50; THIAZOLSYN3-RXN)
   enzyme: hydroxyethylthiazole kinase, encoded by Zm00018ab358190
2. 4-methyl-5-(2-phosphooxyethyl)thiazole + 4-amino-2-methyl-5-(diphosphooxymethyl)pyrimidine + H+ => thiamine phosphate + diphosphate (EC 2.5.1.3; THI-P-SYN-RXN)
   enzyme: thiamine phosphate synthase, encoded by Zm00018ab143260, Zm00018ab244130, Zm00018ab277630, Zm00018ab405320

Genes (5): Zm00018ab358190, Zm00018ab143260, Zm00018ab244130, Zm00018ab277630, Zm00018ab405320

Identifier: PWY-6897
Synonyms: thiamin salvage II
Pathway class: Thiamine Diphosphate Salvage
Evidence in the reference record: computational
